# Propanoate metabolism - Aromatoleum aromaticum
KEGG pathway eba00640
Organism: Aromatoleum aromaticum (Prokaryotes > Bacteria > Betaproteobacteria > Aromatoleum)
Projected from a reference pathway through KEGG orthologs, so not all of it need apply to this organism.
Class: Metabolism > Carbohydrate metabolism

Propanoyl-CoA metabolism, propanoyl-CoA => succinyl-CoA (module M00741, partly present)
1. Propanoyl-CoA => (S)-Methylmalonyl-CoA. ATP + Propanoyl-CoA + HCO3- <=> ADP + Orthophosphate + (S)-Methylmalonyl-CoA (R01859, EC 6.4.1.3). Catalysed by propionyl-CoA carboxylase alpha subunit: pccA (ebA3743); propionyl-CoA carboxylase beta subunit: pccB (ebA3742).
2. (S)-Methylmalonyl-CoA <=> (R)-Methylmalonyl-CoA. Reaction R02765. No gene is listed for this step.
3. (R)-Methylmalonyl-CoA <=> Succinyl-CoA (R00833, EC 5.4.99.2). Catalysed by methylmalonyl-CoA mutase: sbmB (ebA3738); methylmalonyl-CoA mutase, N-terminal domain: sbmA (ebA2060); methylmalonyl-CoA mutase, C-terminal domain: SbmB (ebD52).

Further reactions
Propanoyl-CoA <=> Propenoyl-CoA. Electron-transferring flavoprotein + Propanoyl-CoA <=> Reduced electron-transferring flavoprotein + Propenoyl-CoA (R04432, EC 1.3.8.1). Catalysed by butyryl-CoA dehydrogenase: ebA3640.
Propenoyl-CoA <=> 3-Hydroxypropionyl-CoA. 3-Hydroxypropionyl-CoA <=> Propenoyl-CoA + H2O (R03045, EC 4.2.1.17). Catalysed by enoyl-CoA hydratase: c2A174, ech (ebA1321), paaF (ebA5732); 3-hydroxyacyl-CoA dehydrogenase / enoyl-CoA hydratase / 3-hydroxybutyryl-CoA epimerase: fadB (c1A208).
(Z)-But-2-ene-1,2,3-tricarboxylate <=> (2S,3R)-3-Hydroxybutane-1,2,3-tricarboxylate. (2S,3R)-3-Hydroxybutane-1,2,3-tricarboxylate <=> (Z)-But-2-ene-1,2,3-tricarboxylate + H2O (R04425, EC 4.2.1.99). Catalysed by aconitate hydratase 2 / 2-methylisocitrate dehydratase: acnB (ebA5265); aconitate hydratase A / 2-methylisocitrate dehydratase: acnA (ebA5264), acnA2 (ebA6773).
(2S,3R)-3-Hydroxybutane-1,2,3-tricarboxylate <=> Succinate. (2S,3R)-3-Hydroxybutane-1,2,3-tricarboxylate <=> Pyruvate + Succinate (R00409, EC 4.1.3.30). Catalysed by isocitrate/methylisocitrate lyase: aceA (ebA4473).
Propanoyl-CoA <=> Propionyladenylate. Propionyladenylate + CoA <=> AMP + Propanoyl-CoA (R00926, EC 6.2.1.1, 6.2.1.17). Catalysed by acetyl-CoA synthetase: acsA (ebA1206), acsA (ebA172), ebA4717; propionyl-CoA synthetase: prpE (ebA7220).
Propionyladenylate <=> Propanoate. ATP + Propanoate <=> Diphosphate + Propionyladenylate (R01354, EC 6.2.1.1, 6.2.1.17). Catalysed by acetyl-CoA synthetase: acsA, ebA4717; propionyl-CoA synthetase: prpE.
Propanoate <=> Propanoyl-CoA. ATP + Propanoate + CoA <=> ADP + Orthophosphate + Propanoyl-CoA (R00920, EC 6.2.1.13). Catalysed by acetate---CoA ligase (ADP-forming): ebA2194, ferA (ebA5611), ferA (ebA5667).
Propanoyl phosphate <=> Propanoyl-CoA. Propanoyl-CoA + Orthophosphate <=> Propanoyl phosphate + CoA (R00921, EC 2.3.1.8). Catalysed by phosphate acetyltransferase: pta (ebA2247).
Thiamin diphosphate + 2-Oxobutanoate => 2-(alpha-Hydroxypropyl)thiamine diphosphate. 2-Oxobutanoate + Thiamin diphosphate <=> 2-(alpha-Hydroxypropyl)thiamine diphosphate + CO2 (R10996, EC 1.2.4.4). Catalysed by 2-oxoisovalerate dehydrogenase E1 component subunit alpha: ebA2186; 2-oxoisovalerate dehydrogenase E1 component subunit beta: ebA2187.
2-(alpha-Hydroxypropyl)thiamine diphosphate + Enzyme N6-(lipoyl)lysine <=> Enzyme N6-(S-propyldihydrolipoyl)lysine + Thiamin diphosphate (R10997, EC 1.2.4.4). Catalysed by 2-oxoisovalerate dehydrogenase E1 component subunit alpha: ebA2186; 2-oxoisovalerate dehydrogenase E1 component subunit beta: ebA2187.
Enzyme N6-(S-propyldihydrolipoyl)lysine => Enzyme N6-(dihydrolipoyl)lysine + Propanoyl-CoA. Propanoyl-CoA + Enzyme N6-(dihydrolipoyl)lysine <=> CoA + Enzyme N6-(S-propyldihydrolipoyl)lysine (R10998, EC 2.3.1.168). Catalysed by 2-oxoisovalerate dehydrogenase E2 component (dihydrolipoyl transacylase): ebA2188.
Enzyme N6-(dihydrolipoyl)lysine => Enzyme N6-(lipoyl)lysine. Enzyme N6-(dihydrolipoyl)lysine + NAD+ <=> Enzyme N6-(lipoyl)lysine + NADH + H+ (R07618, EC 1.8.1.4). Catalysed by dihydrolipoyl dehydrogenase: lpd (ebA136), ldp (ebA6683).
Propanoate <=> Propanoyl phosphate. ATP + Propanoate <=> ADP + Propanoyl phosphate (R01353, EC 2.7.2.1). Catalysed by acetate kinase: ackA (ebA2248), ebA4979.
Propenoyl-CoA => Propanoyl-CoA. Propanoyl-CoA + NADP+ <=> Propenoyl-CoA + NADPH + H+ (R00919, EC 1.3.1.-). Catalysed by acrylyl-CoA reductase (NADPH): ebA3654, ebA7223.
Acetyl-CoA => Malonyl-CoA. ATP + Acetyl-CoA + HCO3- <=> ADP + Orthophosphate + Malonyl-CoA (R00742, EC 6.4.1.2). Catalysed by acetyl-CoA carboxylase, biotin carboxylase subunit: accC (ebA1474), xccC (ebA316), xccC (ebA5774); acetyl-CoA carboxylase carboxyl transferase subunit alpha: accA (ebA4148); acetyl-CoA carboxylase carboxyl transferase subunit beta: accD (ebA4778); acetyl-CoA carboxylase biotin carboxyl carrier protein: accB (ebA1472), xccB (ebA5773), xccB (ebB9).
Malonyl-CoA => Acetyl-CoA. Malonyl-CoA <=> Acetyl-CoA + CO2 (R00233, EC 4.1.1.9). Catalysed by malonyl-CoA decarboxylase: ebA1829.
Succinate <=> Succinyl-CoA. ATP + Succinate + CoA <=> ADP + Orthophosphate + Succinyl-CoA (R00405, EC 6.2.1.5). Catalysed by succinyl-CoA synthetase alpha subunit: sucD (ebA1271); succinyl-CoA synthetase beta subunit: sucC (ebA1272).
